External stimuli response > temperature > cold response > cold-responsive mRNA chaperone (CSD)
Ceratophyllum demersum, MapMan bin assignment (PLAZA 5.0)

Identifier: 26.4.3.2
Parent bin: External stimuli response > temperature > cold response

Genes assigned to this bin (3):
- CDE04G0551
- CDE08G0678
- CDE08G1448
